Heme O biosynthesis in Halorubrum distributum JCM 9100

Class: Porphyrin-containing compound metabolism. Proteins placed by automatic annotation (unreviewed entries).

Sub-pathway: heme O from protoheme
Step 1 of 1: heme o synthase (EC 2.5.1.141). Genes: ctaB (C465_07796, M0EQV1)
  heme b + (2E,6E)-farnesyl diphosphate + H2O = Fe(II)-heme o + diphosphate [RHEA:28070]
